L-methionine biosynthesis via de novo pathway in Colwellia demingiae

Class: Amino-acid biosynthesis. Proteins placed by automatic annotation (unreviewed entries).

Sub-pathway: L-homoserine from L-aspartate
Step 1 of 3: aspartate kinase (EC 2.7.2.4). Genes: lysC (ESZ36_01620, A0A5C6QRR1)
  L-aspartate + ATP = 4-phospho-L-aspartate + ADP [RHEA:23776]
Step 1 of 3: aspartate kinase (EC 2.7.2.4); homoserine dehydrogenase (EC 1.1.1.3). Genes: ESZ36_19115 (A0A5C6Q743), thrA (ESZ36_09470, A0A5C6QIB1)
  L-aspartate + ATP = 4-phospho-L-aspartate + ADP [RHEA:23776]
  L-homoserine + NAD(+) = L-aspartate 4-semialdehyde + NADH + H(+) [RHEA:15757]
  L-homoserine + NADP(+) = L-aspartate 4-semialdehyde + NADPH + H(+) [RHEA:15761]
Step 2 of 3: aspartate-semialdehyde dehydrogenase (EC 1.2.1.11). Genes: asd (ESZ36_13685, A0A5C6QF16)
  L-aspartate 4-semialdehyde + phosphate + NADP(+) = 4-phospho-L-aspartate + NADPH + H(+) [RHEA:24284]

Sub-pathway: L-methionine from L-homocysteine (MetH route)
Step 1 of 1: methionine synthase (EC 2.1.1.13). Genes: metH (ESZ36_07890, A0A5C6QM11)
  (6S)-5-methyl-5,6,7,8-tetrahydrofolate + L-homocysteine = (6S)-5,6,7,8-tetrahydrofolate + L-methionine [RHEA:11172]

Sub-pathway: O-succinyl-L-homoserine from L-homoserine
Step 1 of 1: homoserine O-succinyltransferase (EC 2.3.1.46). Genes: metA (ESZ36_07895, A0A5C6QMU8)
  L-homoserine + succinyl-CoA = O-succinyl-L-homoserine + CoA [RHEA:22008]
